Phospholipid metabolism in Dipodomys ordii

Class: Lipid metabolism. Proteins placed by automatic annotation (unreviewed entries).

Member: 1-acylglycerophosphocholine O-acyltransferase (EC 2.3.1.23); 1-acylglycerol-3-phosphate O-acyltransferase (EC 2.3.1.51); 1-alkylglycerophosphocholine O-acetyltransferase (EC 2.3.1.67); plasmalogen synthase (EC 2.3.1.25). Genes: Lpcat1 (A0A1S3EZH2)
  a 1-acyl-sn-glycero-3-phosphocholine + an acyl-CoA = a 1,2-diacyl-sn-glycero-3-phosphocholine + CoA [RHEA:12937]
  1-hexadecanoyl-sn-glycero-3-phosphocholine + (9Z)-octadecenoyl-CoA = 1-hexadecanoyl-2-(9Z-octadecenoyl)-sn-glycero-3-phosphocholine + CoA [RHEA:35991]
  (9Z,12Z)-octadecadienoyl-CoA + 1-hexadecanoyl-sn-glycero-3-phosphocholine = 1-hexadecanoyl-2-(9Z,12Z-octadecadienoyl)-sn-glycero-3-phosphocholine + CoA [RHEA:35995]
  a 1-acyl-sn-glycero-3-phosphate + an acyl-CoA = a 1,2-diacyl-sn-glycero-3-phosphate + CoA [RHEA:19709]
  a 1-O-alkyl-sn-glycero-3-phosphocholine + acetyl-CoA = a 1-O-alkyl-2-acetyl-sn-glycero-3-phosphocholine + CoA [RHEA:18461]
  1-dodecanoyl-sn-glycero-3-phosphocholine + hexadecanoyl-CoA = 1-dodecanoyl-2-hexadecanoyl-sn-glycero-3-phosphocholine + CoA [RHEA:37511]
  1-(9Z-octadecenoyl)-sn-glycero-3-phosphocholine + hexadecanoyl-CoA = 1-(9Z-octadecenoyl)-2-hexadecanoyl-sn-glycero-3-phosphocholine + CoA [RHEA:37383]
  1-O-hexadecyl-sn-glycero-3-phosphocholine + acetyl-CoA = 1-O-hexadecyl-2-acetyl-sn-glycero-3-phosphocholine + CoA [RHEA:37719]
  1-hexadecanoyl-sn-glycero-3-phosphocholine + acetyl-CoA = 1-hexadecanoyl-2-acetyl-sn-glycero-3-phosphocholine + CoA [RHEA:37703]
  1-octadecanoyl-sn-glycero-3-phosphocholine + hexadecanoyl-CoA = 1-octadecanoyl-2-hexadecanoyl-sn-glycero-3-phosphocholine + CoA [RHEA:37527]
  1-hexadecanoyl-sn-glycero-3-phosphocholine + hexadecanoyl-CoA = 1,2-dihexadecanoyl-sn-glycero-3-phosphocholine + CoA [RHEA:35983]
  1-tetradecanoyl-sn-glycero-3-phosphocholine + hexadecanoyl-CoA = 1-tetradecanoyl-2-hexadecanoyl-sn-glycero-3-phosphocholine + CoA [RHEA:37655]
  dodecanoyl-CoA + 1-hexadecanoyl-sn-glycero-3-phosphocholine = 1-hexadecanoyl-2-dodecanoyl-sn-glycero-3-phosphocholine + CoA [RHEA:37515]
  a 1-O-(1Z-alkenyl)-sn-glycero-3-phosphocholine + an acyl-CoA = a 1-O-(1Z-alkenyl)-2-acyl-sn-glycero-3-phosphocholine + CoA [RHEA:10344]
  a 1-acyl-sn-glycero-3-phosphocholine + hexadecanoyl-CoA = 1-acyl-2-hexadecanoyl-sn-glycero-3-phosphocholine + CoA [RHEA:37803]
  (4Z,7Z,10Z,13Z,16Z,19Z)-docosahexaenoyl-CoA + 1-hexadecanoyl-sn-glycero-3-phosphocholine = 1-hexadecanoyl-2-(4Z,7Z,10Z,13Z,16Z,19Z-docosahexaenoyl)-sn-glycero-3-phosphocholine + CoA [RHEA:37475]
  1-acyl-sn-glycero-3-phospho-(1'-sn-glycerol) + an acyl-CoA = a 1,2-diacyl-sn-glycero-3-phospho-(1'-sn-glycerol) + CoA [RHEA:33203]
  tetradecanoyl-CoA + 1-hexadecanoyl-sn-glycero-3-phosphocholine = 1-hexadecanoyl-2-tetradecanoyl-sn-glycero-3-phosphocholine + CoA [RHEA:37867]
  a 1-O-(1Z-alkenyl)-sn-glycero-3-phosphocholine + hexadecanoyl-CoA = 1-O-(1Z)-alkenyl-2-hexadecanoyl-sn-glycero-3-phosphocholine + CoA [RHEA:37819]
  1-eicosanoyl-sn-glycero-3-phosphocholine + hexadecanoyl-CoA = 1-eicosanoyl-2-hexadecanoyl-sn-glycero-3-phosphocholine + CoA [RHEA:37843]
  decanoyl-CoA + 1-hexadecanoyl-sn-glycero-3-phosphocholine = 1-hexadecanoyl-2-decanoyl-sn-glycero-3-phosphocholine + CoA [RHEA:37863]
  1-O-hexadecyl-sn-glycero-3-phosphocholine + hexadecanoyl-CoA = 1-O-hexadecyl-2-hexadecanoyl-sn-glycero-3-phosphocholine + CoA [RHEA:37811]
  eicosanoyl-CoA + 1-hexadecanoyl-sn-glycero-3-phosphocholine = 1-hexadecanoyl-2-eicosanoyl-sn-glycero-3-phosphocholine + CoA [RHEA:43264]
  a 1-acyl-sn-glycero-3-phosphate + hexadecanoyl-CoA = 1-acyl-2-hexadecanoyl-sn-glycero-3-phosphate + CoA [RHEA:33315]
  1-acyl-sn-glycero-3-phospho-(1'-sn-glycerol) + hexadecanoyl-CoA = 1-acyl-2-hexadecanoyl-sn-glycero-3-phospho-(1'-sn-glycerol) + CoA [RHEA:37807]
  octanoyl-CoA + 1-hexadecanoyl-sn-glycero-3-phosphocholine = 1-hexadecanoyl-2-octanoyl-sn-glycero-3-phosphocholine + CoA [RHEA:37859]
  1-hexadecanoyl-sn-glycero-3-phospho-(1'-sn-glycerol) + hexadecanoyl-CoA = 1,2-dihexadecanoyl-sn-glycero-3-phospho-(1'-sn-glycerol) + CoA [RHEA:35851]
  hexanoyl-CoA + 1-hexadecanoyl-sn-glycero-3-phosphocholine = 1-hexadecanoyl-2-hexanoyl-sn-glycero-3-phosphocholine + CoA [RHEA:37855]
  1-O-octadecyl-sn-glycero-3-phosphocholine + hexadecanoyl-CoA = 1-O-octadecyl-2-hexadecanoyl-sn-glycero-3-phosphocholine + CoA [RHEA:37839]
Member: phosphatidate phosphatase (EC 3.1.3.4); diacylglycerol diphosphate phosphatase (EC 3.6.1.75); 2-lysophosphatidate phosphatase (EC 3.1.3.106). Genes: Ppap2a (A0A1S3FDI3)
  a 1,2-diacyl-sn-glycero-3-phosphate + H2O = a 1,2-diacyl-sn-glycerol + phosphate [RHEA:27429]
  an N-acylsphing-4-enine 1-phosphate + H2O = an N-acylsphing-4-enine + phosphate [RHEA:33743]
  1,2-di-(9Z-octadecenoyl)-sn-glycero-3-phosphate + H2O = 1,2-di-(9Z-octadecenoyl)-sn-glycerol + phosphate [RHEA:43244]
  N-(9Z-octadecenoyl)-ethanolamine phosphate + H2O = N-(9Z-octadecenoyl) ethanolamine + phosphate [RHEA:62160]
  a monoacyl-sn-glycero-3-phosphate + H2O = a monoacylglycerol + phosphate [RHEA:46736]
  1,2-dihexadecanoyl-sn-glycero-3-phosphate + H2O = 1,2-dihexadecanoyl-sn-glycerol + phosphate [RHEA:43236]
  (9Z)-octadecenoyl-sn-glycero-3-phosphate + H2O = (9Z-octadecenoyl)-glycerol + phosphate [RHEA:50884]
  N-(octanoyl)-sphing-4-enine-1-phosphate + H2O = N-octanoylsphing-4-enine + phosphate [RHEA:62040]
  sphing-4-enine 1-phosphate + H2O = sphing-4-enine + phosphate [RHEA:27518]
  a 1,2-diacyl-sn-glycerol 3-diphosphate + H2O = a 1,2-diacyl-sn-glycero-3-phosphate + phosphate + H(+) [RHEA:27449]
  1-(9Z-octadecenoyl)-sn-glycero-3-phosphate + H2O = 1-(9Z-octadecenoyl)-sn-glycerol + phosphate [RHEA:39835]
  a 1-acyl-sn-glycero-3-phosphate + H2O = a 1-acyl-sn-glycerol + phosphate [RHEA:33155]
  1-hexadecanoyl-2-(9Z-octadecenoyl)-sn-glycero-3-phosphate + H2O = 1-hexadecanoyl-2-(9Z-octadecenoyl)-sn-glycerol + phosphate [RHEA:41255]
Member: phosphatidate phosphatase (EC 3.1.3.4); diacylglycerol diphosphate phosphatase (EC 3.6.1.75). Genes: Ppapdc1a (A0A1S3FMW5), Ppapdc1b (A0A1S3FXQ4)
  a 1,2-diacyl-sn-glycero-3-phosphate + H2O = a 1,2-diacyl-sn-glycerol + phosphate [RHEA:27429]
  1-(9Z-octadecenoyl)-sn-glycero-3-phosphate + H2O = 1-(9Z-octadecenoyl)-sn-glycerol + phosphate [RHEA:39835]
  a 1,2-diacyl-sn-glycerol 3-diphosphate + H2O = a 1,2-diacyl-sn-glycero-3-phosphate + phosphate + H(+) [RHEA:27449]
  1,2-dioctanoyl-sn-glycero-3-diphosphate + H2O = 1,2-dioctanoyl-sn-glycero-3-phosphate + phosphate + H(+) [RHEA:42856]
  1,2-dioctanoyl-sn-glycero-3-phosphate + H2O = 1,2-dioctanoyl-sn-glycerol + phosphate [RHEA:42860]
Member: phosphatidate phosphatase (EC 3.1.3.4); diacylglycerol diphosphate phosphatase (EC 3.6.1.75); 2-lysophosphatidate phosphatase (EC 3.1.3.106). Genes: Ppap2a (A0A1S3FDA5)
  a 1,2-diacyl-sn-glycero-3-phosphate + H2O = a 1,2-diacyl-sn-glycerol + phosphate [RHEA:27429]
  1,2-dihexadecanoyl-sn-glycero-3-phosphate + H2O = 1,2-dihexadecanoyl-sn-glycerol + phosphate [RHEA:43236]
  a monoacyl-sn-glycero-3-phosphate + H2O = a monoacylglycerol + phosphate [RHEA:46736]
  1,2-di-(9Z-octadecenoyl)-sn-glycero-3-phosphate + H2O = 1,2-di-(9Z-octadecenoyl)-sn-glycerol + phosphate [RHEA:43244]
  (9Z)-octadecenoyl-sn-glycero-3-phosphate + H2O = (9Z-octadecenoyl)-glycerol + phosphate [RHEA:50884]
  sphing-4-enine 1-phosphate + H2O = sphing-4-enine + phosphate [RHEA:27518]
  N-(9Z-octadecenoyl)-ethanolamine phosphate + H2O = N-(9Z-octadecenoyl) ethanolamine + phosphate [RHEA:62160]
  N-(octanoyl)-sphing-4-enine-1-phosphate + H2O = N-octanoylsphing-4-enine + phosphate [RHEA:62040]
  an N-acylsphing-4-enine 1-phosphate + H2O = an N-acylsphing-4-enine + phosphate [RHEA:33743]
  a 1,2-diacyl-sn-glycerol 3-diphosphate + H2O = a 1,2-diacyl-sn-glycero-3-phosphate + phosphate + H(+) [RHEA:27449]
  1-(9Z-octadecenoyl)-sn-glycero-3-phosphate + H2O = 1-(9Z-octadecenoyl)-sn-glycerol + phosphate [RHEA:39835]
  1-hexadecanoyl-2-(9Z-octadecenoyl)-sn-glycero-3-phosphate + H2O = 1-hexadecanoyl-2-(9Z-octadecenoyl)-sn-glycerol + phosphate [RHEA:41255]
  a 1-acyl-sn-glycero-3-phosphate + H2O = a 1-acyl-sn-glycerol + phosphate [RHEA:33155]
Member: phosphatidate phosphatase (EC 3.1.3.4); diacylglycerol diphosphate phosphatase (EC 3.6.1.75); 2-lysophosphatidate phosphatase (EC 3.1.3.106). Genes: Ppap2a (A0A1S3FBN5)
  a 1,2-diacyl-sn-glycero-3-phosphate + H2O = a 1,2-diacyl-sn-glycerol + phosphate [RHEA:27429]
  1,2-di-(9Z-octadecenoyl)-sn-glycero-3-phosphate + H2O = 1,2-di-(9Z-octadecenoyl)-sn-glycerol + phosphate [RHEA:43244]
  (9Z)-octadecenoyl-sn-glycero-3-phosphate + H2O = (9Z-octadecenoyl)-glycerol + phosphate [RHEA:50884]
  an N-acylsphing-4-enine 1-phosphate + H2O = an N-acylsphing-4-enine + phosphate [RHEA:33743]
  1,2-dihexadecanoyl-sn-glycero-3-phosphate + H2O = 1,2-dihexadecanoyl-sn-glycerol + phosphate [RHEA:43236]
  a monoacyl-sn-glycero-3-phosphate + H2O = a monoacylglycerol + phosphate [RHEA:46736]
  N-(9Z-octadecenoyl)-ethanolamine phosphate + H2O = N-(9Z-octadecenoyl) ethanolamine + phosphate [RHEA:62160]
  sphing-4-enine 1-phosphate + H2O = sphing-4-enine + phosphate [RHEA:27518]
  N-(octanoyl)-sphing-4-enine-1-phosphate + H2O = N-octanoylsphing-4-enine + phosphate [RHEA:62040]
  a 1,2-diacyl-sn-glycerol 3-diphosphate + H2O = a 1,2-diacyl-sn-glycero-3-phosphate + phosphate + H(+) [RHEA:27449]
  1-(9Z-octadecenoyl)-sn-glycero-3-phosphate + H2O = 1-(9Z-octadecenoyl)-sn-glycerol + phosphate [RHEA:39835]
  a 1-acyl-sn-glycero-3-phosphate + H2O = a 1-acyl-sn-glycerol + phosphate [RHEA:33155]
  1-hexadecanoyl-2-(9Z-octadecenoyl)-sn-glycero-3-phosphate + H2O = 1-hexadecanoyl-2-(9Z-octadecenoyl)-sn-glycerol + phosphate [RHEA:41255]
Member: phosphatidate phosphatase (EC 3.1.3.4); diacylglycerol diphosphate phosphatase (EC 3.6.1.75); 2-lysophosphatidate phosphatase (EC 3.1.3.106). Genes: Ppap2a (A0A1S3FCP6)
  a 1,2-diacyl-sn-glycero-3-phosphate + H2O = a 1,2-diacyl-sn-glycerol + phosphate [RHEA:27429]
  a monoacyl-sn-glycero-3-phosphate + H2O = a monoacylglycerol + phosphate [RHEA:46736]
  1,2-di-(9Z-octadecenoyl)-sn-glycero-3-phosphate + H2O = 1,2-di-(9Z-octadecenoyl)-sn-glycerol + phosphate [RHEA:43244]
  N-(9Z-octadecenoyl)-ethanolamine phosphate + H2O = N-(9Z-octadecenoyl) ethanolamine + phosphate [RHEA:62160]
  an N-acylsphing-4-enine 1-phosphate + H2O = an N-acylsphing-4-enine + phosphate [RHEA:33743]
  N-(octanoyl)-sphing-4-enine-1-phosphate + H2O = N-octanoylsphing-4-enine + phosphate [RHEA:62040]
  (9Z)-octadecenoyl-sn-glycero-3-phosphate + H2O = (9Z-octadecenoyl)-glycerol + phosphate [RHEA:50884]
  1,2-dihexadecanoyl-sn-glycero-3-phosphate + H2O = 1,2-dihexadecanoyl-sn-glycerol + phosphate [RHEA:43236]
  sphing-4-enine 1-phosphate + H2O = sphing-4-enine + phosphate [RHEA:27518]
  a 1,2-diacyl-sn-glycerol 3-diphosphate + H2O = a 1,2-diacyl-sn-glycero-3-phosphate + phosphate + H(+) [RHEA:27449]
  1-(9Z-octadecenoyl)-sn-glycero-3-phosphate + H2O = 1-(9Z-octadecenoyl)-sn-glycerol + phosphate [RHEA:39835]
  a 1-acyl-sn-glycero-3-phosphate + H2O = a 1-acyl-sn-glycerol + phosphate [RHEA:33155]
  1-hexadecanoyl-2-(9Z-octadecenoyl)-sn-glycero-3-phosphate + H2O = 1-hexadecanoyl-2-(9Z-octadecenoyl)-sn-glycerol + phosphate [RHEA:41255]
Other members. Genes: LOC105987075 (A0A1S3FCJ3)
